Organism: Capsicum annuum
Source: MapMan bin assignment (PLAZA 5.0)

Genes assigned to this bin (3):
- CAN.G1394.7
- CAN.G170.59
- CAN.G981.47

MapMan bin: Solute transport > carrier-mediated transport > MFS superfamily > DHA-1 family > phosphate transporter (PHT5)
Identifier: 24.2.2.2.3
Parent bin: Solute transport > carrier-mediated transport > MFS superfamily > DHA-1 family
